N(7)-methylguanine-tRNA biosynthesis in Colocasia esculenta

Class: tRNA modification. Proteins placed by automatic annotation (unreviewed entries).

Member: tRNA (guanine(46)-N(7))-methyltransferase (EC 2.1.1.33). Genes: Taro_045410 (A0A843X2Q3)
  guanosine(46) in tRNA + S-adenosyl-L-methionine = N(7)-methylguanosine(46) in tRNA + S-adenosyl-L-homocysteine [RHEA:42708]
Other members. Genes: Taro_026366 (A0A843VF13)
